Organism: Pseudorhodoferax soli. Proteins placed by automatic annotation (unreviewed entries).

Member: apolipoprotein N-acyltransferase (EC 2.3.1.269). Genes: lnt (DES41_108131, A0A368XPL9), lnt (DES41_102585, A0A368Y1X1)
  N-terminal S-1,2-diacyl-sn-glyceryl-L-cysteinyl-[lipoprotein] + a glycerophospholipid = N-acyl-S-1,2-diacyl-sn-glyceryl-L-cysteinyl-[lipoprotein] + a 2-acyl-sn-glycero-3-phospholipid + H(+) [RHEA:48228]

Pathway: lipoprotein biosynthesis (N-acyl transfer) (protein modification) in Pseudorhodoferax soli.
